volatile esters biosynthesis (during fruit ripening)

Organism: Sorghum bicolor
Source: SorghumBicolorCyc table of 20230103 (computationally predicted pathway/genome database)

Reactions in order:
1. butan-1-ol + acetyl-CoA => butyl acetate + coenzyme A (EC 2.3.1.84; RXN-12362)
   enzyme: butanol acetyltransferase, encoded by Sobic.003G105500
   enzyme: alcohol O-acetyltransferase, encoded by Sobic.006G209200, Sobic.006G209300, Sobic.006G209000, Sobic.010G040700, Sobic.010G040200
2. benzyl alcohol + benzoyl-CoA => benzyl benzoate + coenzyme A (EC 2.3.1.196; RXN-6724)
   enzyme: benzoyl-CoA:benzyl alcohol benzoyltransferase, encoded by Sobic.010G259500, Sobic.010G259300, Sobic.010G259600, Sobic.010G204000, Sobic.010G179900, Sobic.007G203600, Sobic.001G273200, Sobic.001G277800, Sobic.001G271600, Sobic.001G201800, Sobic.006G020200, Sobic.006G020300, Sobic.006G019700, Sobic.006G247400
3. benzoyl-CoA + butan-1-ol => butyl benzoate + coenzyme A (EC 2.3.1.84; RXN-18667)
   no enzyme is linked to this step in the database
4. propanoyl-CoA + butan-1-ol => butyl propanoate + coenzyme A (EC 2.3.1.84; RXN-18668)
   enzyme: propanoyl-CoA:butanol O-propanoyltransferase, encoded by Sobic.003G105500
5. acetyl-CoA + propan-1-ol => propyl acetate + coenzyme A (EC 2.3.1.84; RXN-18669)
   enzyme: acetyl-CoA:propanol O-acetyltransferase, encoded by Sobic.003G105500
   enzyme: alcohol O-acetyltransferase, encoded by Sobic.006G209200, Sobic.006G209300, Sobic.006G209000, Sobic.010G040700, Sobic.010G040200
6. propanoyl-CoA + ethanol => ethyl propanoate + coenzyme A (EC 2.3.1.84; RXN-18670)
   enzyme: propanoyl-CoA:ethanol O-propanoyltransferase, encoded by Sobic.003G105500
7. benzoyl-CoA + propan-1-ol => propyl benzoate + coenzyme A (EC 2.3.1.84; RXN-18671)
   no enzyme is linked to this step in the database

Genes (20): Sobic.003G105500, Sobic.006G209200, Sobic.006G209300, Sobic.006G209000, Sobic.010G040700, Sobic.010G040200, Sobic.010G259500, Sobic.010G259300, Sobic.010G259600, Sobic.010G204000, Sobic.010G179900, Sobic.007G203600, Sobic.001G273200, Sobic.001G277800, Sobic.001G271600, Sobic.001G201800, Sobic.006G020200, Sobic.006G020300, Sobic.006G019700, Sobic.006G247400

Identifier: PWY-6801
Synonyms: ethylene-stimulated fruit ester biosynthesis
Pathway class: Metabolic Clusters; Phenylpropanoid Derivative Biosynthesis
Expected taxonomic range: Viridiplantae
Expected taxonomic range: Viridiplantae
References: PMID 21450321, 9177311, 20189207

Summary (from the reference record of this pathway):
The plant hormone ethylene plays an important role in the fruit ripening stages of climacteric fruits. It triggers the formation of complex sets of flavor and aroma volatiles at specific stages of fruit ripening [PMID 9177311]. In kiwi fruits, volatile esters are formed by the action of acyltransferases belonging to BAHD (benzyl alcohol-acetyl-, anthocyanin-O-hydroxy-cinnamoyl-, anthranilate-N-hydroxycinnamoyl/benzoyl-, deacetyl-vindoline) superfamily. The BAHD proteins use Coenzyme A (CoA)-thioesters as acyl donors, and one sub group of alcohol acyltransferases produce volatile esters that are associated with fruity aroma. The alcohol acylation of ripening specific acyltransferases was molecularly analyzed [PMID 21450321]. The fruit ester profiles of the kiwifruit cultivars reach peak levels at the soft end of their eating firmness stage [PMID 9177311]. Methylsulfanyl alkanoate and benzoate esters are part of the volatile profiles of kiwifruit [PMID 20189207]. ethanol is the major alcohol detected in kiwi cultivars and nearly 50% of volatile esters are ethyl esters. About this pathway The changes of volatile profiles in response to ethylene is well researched, and the above pathway documents the volatile ester formation during specific fruit ripening stages. The substrate preferences of the alcohol acyltransferase (AAT) was analyzed and found to be variable in the AAT transcripts of kiwifruit. AT16 possessed benzoyl-CoA:alcohol O-acyltransferase activity and AT9 has an acetyl-CoA:alcohol O-acyltransferase activity. Although ethanol is the main alcohol in ripe kiwifruit, AT16 and AT9 were more reactive with n-butanol as compared to ethanol [PMID 21450321].
